Organism: Ceratophyllum demersum
Source: MapMan bin assignment (PLAZA 5.0)

Genes assigned to this bin (2):
- CDE02G1591
- CDE11G0693

MapMan bin: Coenzyme metabolism > chlorophyll metabolism > chlorophyll biosynthesis > divinyl chlorophyllide-a 8-vinyl-reductase (DVR)
Identifier: 7.13.1.7
Parent bin: Coenzyme metabolism > chlorophyll metabolism > chlorophyll biosynthesis
